# oocyte/zygote/embryo maturation arrest 26

Organism: Mus musculus
Source: Rat Genome Database disease ontology annotations
Evidence codes: ISO sequence orthology

An oocyte/zygote/embryo maturation arrest that is characterized by recurrent pregnancy loss due to early embryonic arrest and implantation failure and that has material basis in homozygous or compound heterozygous mutation in the MEI1 gene on chromosome 22q13.2.

Genes annotated directly (1):
- Mei1 (meiotic double-stranded break formation protein 1): ISO from ClinVar; ISO from OMIM

Identifier: DOID:0061334
Synonyms: OZEMA26
Parent terms: is a oocyte/zygote/embryo maturation arrest; is a Female Infertility
